S-adenosyl-L-methionine biosynthesis in Kushneria avicenniae

Class: Amino-acid biosynthesis. Proteins placed by automatic annotation (unreviewed entries).

Sub-pathway: S-adenosyl-L-methionine from L-methionine
Step 1 of 1: methionine adenosyltransferase (EC 2.5.1.6). Genes: metK (SAMN05421848_2970, A0A1I1MR79)
  L-methionine + ATP + H2O = S-adenosyl-L-methionine + phosphate + diphosphate [RHEA:21080]
